Organism: Carpinus fangiana
Source: MapMan bin assignment (PLAZA 5.0)

Doa10 E3 ligase complex (5):
Cfa003458, Cfa004547, Cfa015326, Cfa022658, Cfa025855

MapMan bin: Protein homeostasis > ubiquitin-proteasome system > N-degron pathways > Ac/N-degron pathway
Identifier: 19.2.1.1
Parent bin: Protein homeostasis > ubiquitin-proteasome system > N-degron pathways
Child terms with annotated genes: Protein homeostasis > ubiquitin-proteasome system > N-degron pathways > Ac/N-degron pathway > Doa10 E3 ubiquitin ligase complex (5)
